Organism: Pararhizobium polonicum. Proteins placed by automatic annotation (unreviewed entries).

Member: mannonate dehydratase (EC 4.2.1.8). Genes: uxuA (ADU59_23940, A0A1C7NVT6), uxuA (ADU59_20750, A0A1C7NXD7), ADU59_12720 (A0A1C7P2D3)
  D-mannonate = 2-dehydro-3-deoxy-D-gluconate + H2O [RHEA:20097]
Member: glucuronate isomerase (EC 5.3.1.12). Genes: uxaC (ADU59_23930, A0A1C7NVX6)
  aldehydo-D-galacturonate = keto-D-tagaturonate [RHEA:27702]
  D-glucuronate = D-fructuronate [RHEA:13049]

Pathway: pentose and glucuronate interconversion (carbohydrate metabolism) in Pararhizobium polonicum.
